GMP biosynthesis in Levilactobacillus hammesii DSM 16381

Class: Purine metabolism. Proteins placed by automatic annotation (unreviewed entries).

Sub-pathway: GMP from XMP (L-Gln route)
Step 1 of 1: GMP synthase (glutamine-hydrolyzing) (EC 6.3.5.2). Genes: guaA (FD28_GL000627, A0A0R1UL85)
  XMP + L-glutamine + ATP + H2O = GMP + L-glutamate + AMP + diphosphate + 2 H(+) [RHEA:11680]
